A KEGG organism pathway
Organism: Nocardioides baekrokdamisoli (Prokaryotes > Bacteria > Actinomycetota > Nocardioides)
Projected from a reference pathway through KEGG orthologs, so not all of it need apply to this organism.
Only part of this genome's gene assignments is listed here.

## Reactions
- 2-Hydroxy-2,4-pentadienoate => 4-Hydroxy-2-oxopentanoate. 2-Hydroxy-2,4-pentadienoate + H2O <=> 4-Hydroxy-2-oxopentanoate (R02601, EC 4.2.1.80). Catalysed by 2-keto-4-pentenoate hydratase: Back2_27150.
- 4-Hydroxy-2-oxopentanoate => Pyruvate + Acetaldehyde. Acetaldehyde + Pyruvate <=> 4-Hydroxy-2-oxopentanoate (R00750, EC 4.1.3.39). Catalysed by 4-hydroxy 2-oxovalerate aldolase: bphI-2 (Back2_27170).
- Acetaldehyde => Acetyl-CoA. Acetaldehyde + CoA + NAD+ <=> Acetyl-CoA + NADH + H+ (R00228, EC 1.2.1.10). Catalysed by acetaldehyde dehydrogenase: Back2_27160.

This pathway is Dioxin degradation - Nocardioides baekrokdamisoli.
KEGG pathway nbe00621
Class: Metabolism > Xenobiotics biodegradation and metabolism

Dioxins and dioxin-like compounds, including PCDDs, PCDFs and PCBs, are persistent organic pollutants (POPs) that are resistant to environmental degradation. However, POPs can be degraded by certain microorganisms with acquisition of a novel set of enzymes, such as biphenyl degradation by Paraburkholderia xenovorans LB400 involving four novel enzymes encoded in operon-like structures. DDT, another POP, and carbazol are also known to be degraded in similar pathways.
